Oxidative phosphorylation in Penaeus vannamei

Class: Energy metabolism. Proteins placed by automatic annotation (unreviewed entries).

Member: cytochrome-c oxidase (EC 7.1.1.9). Genes: COX1 (A6YIJ4), O63476, Q71ST2, COI (A0A1W6SAV0)
  4 Fe(II)-[cytochrome c] + O2 + 8 H(+)(in) = 4 Fe(III)-[cytochrome c] + 2 H2O + 4 H(+)(out) [RHEA:11436]
Other members. Genes: K9N1H0, M1FZ15, A0A0A0RAJ5, C7M84_023770 (A0A3R7Q0U8), C7M84_015754 (A0A423SQ03), C7M84_021591 (A0A423U8F6)
